# Xylene degradation - Saccharobesus litoralis
KEGG pathway cate00622
Organism: Saccharobesus litoralis (Prokaryotes > Bacteria > other Gammaproteobacteria > Saccharobesus)
The steps and any description are KEGG's general ones. This genome's genes are matched to them by orthology.
Class: Metabolism > Xenobiotics biodegradation and metabolism

[Reactions]
2-Hydroxy-2,4-pentadienoate => 4-Hydroxy-2-oxopentanoate. 2-Hydroxy-2,4-pentadienoate + H2O <=> 4-Hydroxy-2-oxopentanoate (R02601, EC 4.2.1.80). Catalysed by 2-keto-4-pentenoate hydratase: C2869_01815, C2869_00530.
2-Hydroxy-5-methyl-cis,cis-muconate <=> 2-Oxo-5-methyl-cis-muconate (R05389, EC 5.3.2.6). Catalysed by 4-oxalocrotonate tautomerase: C2869_09210, C2869_05330.
